Organism: Rattus norvegicus (translated from human by orthology)
Evidence: text mining, prediction, high-throughput screens or automatic expansion of pathway diagrams; not curated as such by hand

Text-mined or predicted regulation:
1. Stk38 acts on [this gene product] [Sparser; PMID 32545538]
2. Cebpb (CCAAT/enhancer-binding protein beta) induces transcription of [this gene product] [ExTRI; PMID 21122806]
3. Kmt2a induces transcription of [this gene product] [ExTRI; PMID 21047783]
4. Nkx3-1 induces transcription of [this gene product] [ExTRI; PMID 20855495]
5. Rcor2 (REST corepressor 2) induces transcription of [this gene product] [ExTRI; PMID 20080105]
6. Relb induces transcription of [this gene product] [ExTRI; PMID 19020113]
7. Tal1 induces transcription of [this gene product] [ExTRI; PMID 20855495]
8. Tfap2a induces transcription of [this gene product] [ExTRI; PMID 21047783]
9. Transcription factors without a cited paper, each regulates transcription of [this gene product]: A0A8I5ZMQ8, Egr1, Ets1, Foxa1, Foxp1, Gata2, Gata3, Runx1, Tfap2c [PAZAR, DoRothEA confidence D]; A6IXY6, A6KID6, Batf, Ep300, Fosl2, Jun, Jund, Maff [ENCODE-distal]; A6J8V5, A6JNT8, Bclaf1, Irf3, Max, Sp1, Taf1, Taf7, Tbp [ENCODE-proximal]; Cebpz, Foxj2, Mxi1, Sp2, Tead2 [ReMap, DoRothEA confidence D]; Fos [ENCODE-proximal, PAZAR, DoRothEA confidence D]; Nfya, Nrf1 [ENCODE-proximal, JASPAR, ReMap, DoRothEA confidence C]; Nfyb [ENCODE-proximal, ReMap, DoRothEA confidence D]; Tfdp1 [ARACNe-GTEx, ReMap, DoRothEA confidence C]

Target: A6KCZ8
Identifier: A6KCZ8